Protein biosynthesis > organelle machinery > plastidial ribosome > large ribosomal subunit proteome > component psRPL19
Setaria viridis, MapMan bin assignment (PLAZA 5.0)

Identifier: 17.7.2.1.17
Parent bin: Protein biosynthesis > organelle machinery > plastidial ribosome > large ribosomal subunit proteome

Genes assigned to this bin (1):
- LOC117865023 (large ribosomal subunit protein bL19cz)
